One subsystem of Gut microbiome atlas model msp_0773, a genome-scale metabolic model of unclassified Clostridiales Family XIII. Incertae Sedis (metagenomic species pangenome msp_0773): 31 reactions.
The model file names no subsystems; reactions are grouped by the subsystem or pathway that their identifiers have in BiGG, VMH, KEGG or MetaCyc, so a group may be only a fragment of its pathway.

- 2 5-Aminolevulinate -> 2 H2O + H+ + Porphobilinogen in the cytosol. 5-Aminolevulinate hydro-lyase(adding 5-aminolevulinate and (EC 4.2.1.24), no gene assigned.
- H2O + 4 Porphobilinogen -> 4 NH3 + Hydroxymethylbilane in the cytosol. Porphobilinogen ammonia-lyase (polymerizing) (EC 2.5.1.61, 4.3.1.8), no gene assigned.
- Hydroxymethylbilane <-> H2O + UroporphyrinogenIII in the cytosol. Hydroxymethylbilane hydro-lyase(cyclizing) (EC 4.2.1.75), no gene assigned.
- Protoporphyrin + Fe2+ -> Heme + 2 H+ in the cytosol. Protoporphyrin ferro-lyase (EC 4.99.1.1), no gene assigned.
- 5-Aminolevulinate <-> L-Glutamate1-semialdehyde in the cytosol. (S)-4-Amino-5-oxopentanoate 4,5-aminomutase (EC 5.4.3.8), no gene assigned.
- NADPH + H+ + L-Glutamyl-tRNA-Glu <-> NADP + L-Glutamate1-semialdehyde + tRNA-Glu in the cytosol. L-glutamate-semialdehyde: NADP+ (EC 1.2.1.70), no gene assigned.
- ATP + L-Glutamate + H+ + tRNA-Glu -> PPi + AMP + L-Glutamyl-tRNA-Glu in the cytosol. L-Glutamate:tRNA(Glu) ligase (AMP-forming) (EC 6.1.1.17, 6.1.1.24), no gene assigned.
- S-Adenosyl-L-methionine + H+ + Precorrin 2 <-> S-Adenosyl-homocysteine + Precorrin 3A in the cytosol. S-Adenosyl-L-methionine:precorrin-4 C20-methyltransferase (EC 2.1.1.130), no gene assigned.
- 2 S-Adenosyl-L-methionine + Precorrin 6B <-> CO2 + 2 S-Adenosyl-homocysteine + 2 H+ + Precorrin 8 in the cytosol. S-Adenosyl-L-methionine:1-precorrin-6Y C5,15-methyltransferase (EC 2.1.1.132), no gene assigned.
- S-Adenosyl-L-methionine + Precorrin 3B <-> S-Adenosyl-homocysteine + 2 H+ + Precorrin 4 in the cytosol. S-Adenosyl-L-methionine:precorrin-3B C17-methyltransferase (EC 2.1.1.131), no gene assigned.
- S-Adenosyl-L-methionine + Precorrin 4 <-> S-Adenosyl-homocysteine + H+ + Precorrin 5 in the cytosol. S-adenosyl-L-methionine:precorrin-4 C11 methyltransferase (EC 2.1.1.133), no gene assigned.
- S-Adenosyl-L-methionine + Cobalt-precorrin 3 <-> S-Adenosyl-homocysteine + H+ + Cobalt-precorrin 4 in the cytosol. precorrin-3B C17-methyltransferase (EC 2.1.1.131), no gene assigned.
- S-Adenosyl-L-methionine + Cobalt-precorrin 4 <-> S-Adenosyl-homocysteine + Cobalt-precorrin 5 in the cytosol. cobalt-precorrin-4 methyltransferase (EC 2.1.1.133), no gene assigned.
- S-Adenosyl-L-methionine + Cobalt-precorrin 2 <-> S-Adenosyl-homocysteine + Cobalt-factor III in the cytosol. S-adenosyl-L-methionine:cobalt-factor-II C20-methyltransferase (EC 2.1.1.151), no gene assigned.
- H+ + Precorrin 8 <-> Hydrogenobyrinate in the cytosol. Precorrin 8X 11,12-methylmutase (EC 5.4.1.2), no gene assigned.
- 2 H2O + 2 ATP + 2 L-Glutamine + Hydrogenobyrinate <-> 2 ADP + 2 Phosphate + 2 L-Glutamate + 2 H+ + Hydrogenobyrinate diamide in the cytosol. rxn06887 (EC 6.3.5.9), no gene assigned.
- 4 H2O + 4 ATP + 4 L-Glutamine + Adenosyl cobyrinate diamide <-> 4 ADP + 4 Phosphate + 4 L-Glutamate + 4 H+ + Adenosylcobyric acid in the cytosol. adenosylcobyric acid synthase (glutamine-hydrolysing) (EC 6.3.5.10), no gene assigned.
- 2 H2O + 2 ATP + 2 L-Glutamine + Cobyrinate <-> 2 ADP + 2 Phosphate + 2 L-Glutamate + 2 H+ + Cob(II)yrinate diamide in the cytosol. rxn06979 (EC 6.3.1.-), no gene assigned.
- ATP + (R)-1-Aminopropan-2-yl phosphate + Adenosylcobyric acid <-> ADP + Phosphate + 2 H+ + Adenosyl cobinamide phosphate in the cytosol. adenosylcobyric acid:(R)-1-aminopropan-2-yl phosphate ligase (EC 6.3.1.10), no gene assigned.
- ADP + H+ + Adenosyl cobinamide phosphate -> ATP + Adenosyl cobinamide in the cytosol. Adenosyl cobinamide kinase (EC 2.7.1.156), no gene assigned.
- ADP + Phosphate + H+ + Adenosyl cobinamide -> ATP + 1-Aminopropan-2-ol + Adenosylcobyric acid in the cytosol. adenosylcobyric acid:(R)-1-aminopropan-2-ol ligase (ADP-forming) (EC 6.3.1.10), no gene assigned.
- GTP + H+ + Adenosyl cobinamide phosphate <-> PPi + Adenosylcobinamide-GDP in the cytosol. Adenosyl cobinamide phosphate guanyltransferase (EC 2.7.7.62), no gene assigned.
- GDP + H+ + Adenosyl cobinamide phosphate -> GTP + Adenosyl cobinamide in the cytosol. rxn04413 (EC 2.7.1.156), no gene assigned.
- Nicotinate ribonucleotide + Dimethylbenzimidazole <-> H+ + Niacin + alpha-Ribazole 5'-phosphate in the cytosol. Nicotinate-nucleotide:dimethylbenzimidazole (EC 2.4.2.21), no gene assigned.
- H2O + alpha-Ribazole 5'-phosphate -> Phosphate + H+ + alpha-Ribazole in the cytosol. alpha-ribazole 5-phosphate phosphatase (EC 3.1.3.73), no gene assigned.
- NADP + Precorrin 6B <-> NADPH + H+ + Precorrin 6A in the cytosol. precorrin-6Y:NADP+ oxidoreductase (EC 1.3.1.54), no gene assigned.
- Cobalt-precorrin 2 -> 2 H+ + Co2+ + Sirohydrochlorin in the cytosol. sirohydrochlorin cobalt-lyase (EC 4.99.1.3), no gene assigned.
- NADPH + H+ + Cobalt-precorrin 6 <-> NADP + Cobalt-precorrin 6B in the cytosol. precorrin-6A reductase (EC 1.3.1.54), no gene assigned.
- Cobalt-precorrin 8 <-> Cobyrinate in the cytosol. precorrin-8X methylmutase (EC 5.4.1.2), no gene assigned.
- 2 S-Adenosyl-L-methionine + CoproporphyrinogenIII <-> 2 CO2 + 2 L-Methionine + ProtoporphyrinogenIX + 2 5'-Deoxyadenosine in the cytosol. coproporphyrinogen-III:S-adenosyl-L-methionine (EC 1.3.99.22), no gene assigned.
- H+ + Acetaldehyde + Cobalt-precorrin 5B -> H2O + Cobalt-precorrin 5 in the cytosol. rxn07586 (EC 3.7.1.12), no gene assigned.

Subsystem: Porphyrin and chlorophyll metabolism